# RNA biosynthesis > organelle machinery > RNA polymerase activities > plastid-encoded RNA polymerase (PEP) complex > regulatory co-factor components > component TAC13

Organism: Sorghum bicolor
Source: MapMan bin assignment (PLAZA 5.0)

Genes assigned to this bin (1):
- LOC8079705 (transcription termination/antitermination protein NusG)

Identifier: 15.6.1.2.3.4
Parent bin: RNA biosynthesis > organelle machinery > RNA polymerase activities > plastid-encoded RNA polymerase (PEP) complex > regulatory co-factor components
